EMBL GEMs Amorphus coralli DSM 19760: Citric Acid Cycle
Organism: Amorphus coralli DSM 19760
11 reactions and 13 genes.
The model file names no subsystems; reactions are grouped by the subsystem or pathway that their identifiers have in BiGG, VMH, KEGG or MetaCyc, so a group may be only a fragment of its pathway.

- CoA + S Succinyldihydrolipoamide -> Succinyl-CoA + Dihydrolipoamide in the cytosol. Oxoglutarate dehydrogenase (dihydrolipoamide S-succinyltransferase) (EC 2.3.1.61), encoded by WP_018698882.1 or WP_018699363.1.
- ATP + CoA + Succinate <-> ADP + Phosphate + Succinyl-CoA in the cytosol. Succinyl-CoA synthetase (ADP-forming) (EC 6.2.1.5), encoded by WP_018699360.1 and WP_018699361.1.
- Fumarate + H2O <-> L-Malate in the cytosol. Fumarase (EC 4.2.1.2), encoded by WP_018699999.1.
- L-Malate + NAD+ <-> H+ + NADH + Oxaloacetate in the cytosol. Malate dehydrogenase (EC 1.1.1.37), encoded by WP_018699302.1 or WP_018699359.1.
- Acetyl-CoA + H2O + Oxaloacetate -> Citrate + CoA + H+ in the cytosol. Citrate synthase (EC 2.3.3.3), encoded by WP_018698370.1.
- Citrate <-> Isocitrate in the cytosol. Aconitase (EC 4.2.1.3), encoded by WP_018698784.1.
- Cis-Aconitate + H2O <-> Isocitrate in the cytosol. Aconitase (half-reaction B, Isocitrate hydro-lyase) (EC 4.2.1.3), encoded by WP_018698784.1.
- Isocitrate + NADP+ <-> 2-Oxoglutarate + CO2 + NADPH in the cytosol. Isocitrate dehydrogenase (NADP) (EC 1.1.1.42), encoded by WP_018699389.1.
- 2-Oxoglutarate + CoA + NAD+ -> CO2 + NADH + Succinyl-CoA in the cytosol. 2-Oxogluterate dehydrogenase (EC 2.3.1.61), encoded by WP_018699362.1 and WP_018699363.1 and WP_018700624.1.
- Citrate <-> Cis-Aconitate + H2O in the cytosol. Aconitase (half-reaction A, Citrate hydro-lyase) (EC 4.2.1.3), encoded by WP_018698784.1.
- Citrate -> Acetate + Oxaloacetate in the cytosol. Citrate lyase (EC 4.1.3.6), encoded by WP_018698078.1.